RNA processing > organelle machinery > ribonuclease activities > exoribonuclease (ERIL)
Digitaria exilis, MapMan bin assignment (PLAZA 5.0)

Identifier: 16.11.1.6
Parent bin: RNA processing > organelle machinery > ribonuclease activities

Genes assigned to this bin (2):
- Dexi4A01G0013380
- Dexi4B01G0013460
